DNA replication in Acerihabitans arboris

Class: Genetic information processing. Proteins placed by automatic annotation (unreviewed entries).

Member: ribonucleoside-diphosphate reductase (EC 1.17.4.1). Genes: nrdA (GRH90_21255, A0A845SJ90), nrdF (GRH90_14505, A0A845SLV4), nrdE (GRH90_14510, A0A845SS72)
  a 2'-deoxyribonucleoside 5'-diphosphate + [thioredoxin]-disulfide + H2O = a ribonucleoside 5'-diphosphate + [thioredoxin]-dithiol [RHEA:23252]
Other members. Genes: nrdB (GRH90_21260, A0A845SQR3)
